1,6-anhydro-N-acetylmuramate degradation in Aeromonas hydrophila subsp. hydrophila ATCC 7966

Class: Amino-sugar metabolism. Proteins placed by automatic annotation (unreviewed entries).

Member: anhydro-N-acetylmuramic acid kinase (EC 2.7.1.170). Genes: anmK (AHA_3119, A0KMW8)
  1,6-anhydro-N-acetyl-beta-muramate + ATP + H2O = N-acetyl-D-muramate 6-phosphate + ADP + H(+) [RHEA:24952]
